Phytoene biosynthesis in Actinomadura coerulea

Class: Carotenoid biosynthesis. Proteins placed by automatic annotation (unreviewed entries).

Other members. Genes: BKA00_003209 (A0A7X0G066), BKA00_005157 (A0A7X0G2L3), BKA00_004343 (A0A7X0L0Q3)
